Pathway: RNA polymerase - Rhodovulum sulfidophilum
KEGG pathway rsu03020
Organism: Rhodovulum sulfidophilum (Prokaryotes > Bacteria > Alphaproteobacteria > Rhodovulum)
The steps and any description are KEGG's general ones. This genome's genes are matched to them by orthology.
Class: Genetic Information Processing > Transcription

Genes
rpoB (NHU_03528): DNA-directed RNA polymerase subunit beta [K03043; EC 2.7.7.6]
NHU_03527: DNA-directed RNA polymerase subunit beta' [K03046; EC 2.7.7.6]
rpoA (NHU_03497): DNA-directed RNA polymerase subunit alpha [K03040; EC 2.7.7.6]
rpoZ1 (NHU_03849): RNA polymerase subunit omega [K03060; EC 2.7.7.6]
